Organism: Janthinobacterium agaricidamnosum. Proteins placed by automatic annotation (unreviewed entries).

Sub-pathway: L-histidine from 5-phospho-alpha-D-ribose 1-diphosphate
Step 1 of 9: ATP phosphoribosyltransferase (EC 2.4.2.17). Genes: hisG (D9M09_26040, A0A3G2EG80)
  1-(5-phospho-beta-D-ribosyl)-ATP + diphosphate = 5-phospho-alpha-D-ribose 1-diphosphate + ATP [RHEA:18473]
Step 2 of 9: phosphoribosyl-ATP diphosphatase (EC 3.6.1.31). Genes: hisE (D9M09_25995, A0A3G2EG46)
  1-(5-phospho-beta-D-ribosyl)-ATP + H2O = 1-(5-phospho-beta-D-ribosyl)-5'-AMP + diphosphate + H(+) [RHEA:22828]
Step 3 of 9: phosphoribosyl-AMP cyclohydrolase (EC 3.5.4.19); phosphoribosyl-ATP diphosphatase (EC 3.6.1.31). Genes: hisI (D9M09_26000, A0A3G2EFT1)
  1-(5-phospho-beta-D-ribosyl)-5'-AMP + H2O = 1-(5-phospho-beta-D-ribosyl)-5-[(5-phospho-beta-D-ribosylamino)methylideneamino]imidazole-4-carboxamide [RHEA:20049]
  1-(5-phospho-beta-D-ribosyl)-ATP + H2O = 1-(5-phospho-beta-D-ribosyl)-5'-AMP + diphosphate + H(+) [RHEA:22828]
Step 4 of 9: 1-(5-phosphoribosyl)-5-[(5-phosphoribosylamino)methylideneamino]imidazole-4-carboxamide isomerase (EC 5.3.1.16). Genes: hisA (D9M09_26010, A0A3G2EIK7)
  1-(5-phospho-beta-D-ribosyl)-5-[(5-phospho-beta-D-ribosylamino)methylideneamino]imidazole-4-carboxamide = 5-[(5-phospho-1-deoxy-D-ribulos-1-ylimino)methylamino]-1-(5-phospho-beta-D-ribosyl)imidazole-4-carboxamide [RHEA:15469]
Step 5 of 9: imidazole glycerol-phosphate synthase (EC 4.3.2.10). Genes: hisF (D9M09_26005, A0A3G2EFT8)
  5-[(5-phospho-1-deoxy-D-ribulos-1-ylimino)methylamino]-1-(5-phospho-beta-D-ribosyl)imidazole-4-carboxamide + L-glutamine = D-erythro-1-(imidazol-4-yl)glycerol 3-phosphate + 5-amino-1-(5-phospho-beta-D-ribosyl)imidazole-4-carboxamide + L-glutamate + H(+) [RHEA:24793]
Step 5 of 9: imidazole glycerol-phosphate synthase (EC 4.3.2.10); glutaminase (EC 3.5.1.2). Genes: hisH (D9M09_26015, A0A3G2EGP5)
  5-[(5-phospho-1-deoxy-D-ribulos-1-ylimino)methylamino]-1-(5-phospho-beta-D-ribosyl)imidazole-4-carboxamide + L-glutamine = D-erythro-1-(imidazol-4-yl)glycerol 3-phosphate + 5-amino-1-(5-phospho-beta-D-ribosyl)imidazole-4-carboxamide + L-glutamate + H(+) [RHEA:24793]
  L-glutamine + H2O = L-glutamate + NH4(+) [RHEA:15889]
Step 6 of 9: imidazoleglycerol-phosphate dehydratase (EC 4.2.1.19). Genes: hisB (D9M09_26020, A0A3G2EFC1)
  D-erythro-1-(imidazol-4-yl)glycerol 3-phosphate = 3-(imidazol-4-yl)-2-oxopropyl phosphate + H2O [RHEA:11040]
Step 7 of 9: histidinol-phosphate transaminase (EC 2.6.1.9). Genes: hisC (D9M09_04920, A0A3G2E4K0), hisC (D9M09_07520, A0A3G2E6M8), hisC (D9M09_26025, A0A3G2EF30)
  L-histidinol phosphate + 2-oxoglutarate = 3-(imidazol-4-yl)-2-oxopropyl phosphate + L-glutamate [RHEA:23744]
Step 9 of 9: histidinol dehydrogenase (EC 1.1.1.23). Genes: hisD (D9M09_26035, A0A3G2EHH9)
  L-histidinol + 2 NAD(+) + H2O = L-histidine + 2 NADH + 3 H(+) [RHEA:20641]

Not placed at a step:
Other members. Genes: hisZ (D9M09_18755, A0A3G2EDR1)

Pathway: L-histidine biosynthesis (amino-acid biosynthesis) in Janthinobacterium agaricidamnosum.
